TRAF2: predicted functional interactions
Reactome functional interaction network. Organism: Homo sapiens.

- TRAF2 has a predicted functional interaction (classifier score) with BCL10 (0.92), CD27 (0.91), DIABLO (0.88), MALT1 (0.89), MAP3K8 (0.89), MYD88 (0.91), RB1CC1 (0.91), TIFA (0.91), TNFRSF14 (0.91), TNFRSF4 (0.94), TRAF3IP2 (0.91), TRAF4 (0.92), TRAF5 (0.92), UBE2N (0.93).